GDP-alpha-D-mannose biosynthesis in Thalassotalea algicola

Class: Nucleotide-sugar biosynthesis. Proteins placed by automatic annotation (unreviewed entries).

Sub-pathway: GDP-alpha-D-mannose from alpha-D-mannose 1-phosphate (GTP route)
Step 1 of 1: mannose-1-phosphate guanylyltransferase (EC 2.7.7.13). Genes: HII17_03120 (A0A7Y0Q710)
  alpha-D-mannose 1-phosphate + GTP + H(+) = GDP-alpha-D-mannose + diphosphate [RHEA:15229]
